Nde1
Organism: Rattus norvegicus (translated from human by orthology)
Identifier: Q9ES39
Protein name: Nuclear distribution protein nudE homolog 1

Regulation collected from pathway and interaction resources:
1. Cdk1 (Cyclin-dependent kinase 1) activates Nde1 [HPRD, HPRD-phos, PhosphoPoint, PhosphoSite, REACH, SIGNOR, Sparser, Wang, iPTMnet, phosphoELM; PMID 12556484, 18669648, 20068231, 16682949, 21529751, 24093049, 29930206, 33390896]
2. Mapk1 activates Nde1 [HPRD, HPRD-phos, PhosphoPoint, PhosphoSite, SIGNOR, iPTMnet, phosphoELM; PMID 12556484, 18669648, 20068231]
3. Cdk5 (Cyclin-dependent kinase 5) acts on Nde1 [PhosphoSite, iPTMnet; PMID 26206584]
4. Prkaca activates Nde1 [HPRD, PhosphoSite, SIGNOR, Wang, iPTMnet, phosphoELM; PMID 21677187]
5. Zdhhc2 (Palmitoyltransferase ZDHHC2) acts on Nde1 [dbPTM; PMID 19927128]
6. Signalling regulators without a cited paper, each acts on Nde1: Cdk2 [HPRD, PhosphoSite, iPTMnet, phosphoELM]
7. Phosphorylation at Tyr90 by Fgfr1 [PhosphoSite]
8. Phosphorylation at Thr131 by Prkaca [SIGNOR; PMID 21677187]; Prkaca [PhosphoSite, SIGNOR; PMID 21677187]
9. Phosphorylation at Thr191 by Cdk1 [PhosphoSite, SIGNOR; PMID 16682949]; Ccnb1 [PhosphoSite, SIGNOR; PMID 16682949]; Cdk5 [PhosphoSite]
10. Phosphorylation at Thr215 by Cdk1 [HPRD, KEA, PhosphoSite, SIGNOR, Sparser, phosphoELM; PMID 12556484, 18669648, 20068231, 24093049, 16682949]; Ccnb1 [HPRD, KEA, PhosphoSite, SIGNOR, Sparser, phosphoELM; PMID 12556484, 18669648, 20068231, 24093049, 16682949]; Mapk1 [HPRD, KEA, PhosphoSite, SIGNOR, phosphoELM; PMID 12556484, 18669648, 20068231]; Mapk1 [SIGNOR; PMID 12556484]
11. Phosphorylation at Thr228 by Cdk1 [PhosphoSite, SIGNOR; PMID 16682949]; Ccnb1 [PhosphoSite, SIGNOR; PMID 16682949]; Cdk2 [HPRD, PhosphoSite, phosphoELM]
12. Phosphorylation at Ser240 by Mapk1 [HPRD, KEA, PhosphoSite, SIGNOR, phosphoELM; PMID 12556484, 18669648, 20068231]; Cdk1 [HPRD, KEA, PhosphoSite, phosphoELM; PMID 12556484, 18669648, 20068231]
13. Phosphorylation at Thr243 by Cdk1 [PhosphoSite, SIGNOR; PMID 16682949]; Ccnb1 [PhosphoSite, SIGNOR; PMID 16682949]
14. Phosphorylation at Thr246 by Cdk1 [PhosphoSite, REACH, SIGNOR, Sparser; PMID 24093049, 29930206, 33390896, 16682949]; Ccnb1 [PhosphoSite, REACH, SIGNOR, Sparser; PMID 24093049, 29930206, 33390896, 16682949]
15. Palmitoylation at Cys274 by Zdhhc2 [dbPTM; PMID 19927128]
16. Phosphorylation at Tyr279 by Fgfr1 [PhosphoSite]
17. Phosphorylation at Ser282 by Cdk1 [PhosphoSite, SIGNOR; PMID 16682949]; Ccnb1 [PhosphoSite, SIGNOR; PMID 16682949]
18. Phosphorylation at Ser307 by Prkaca [HPRD, PhosphoSite, phosphoELM]
19. Binding partners, no direction known: A0A8I5ZSP3 [HINT, Wang; PMID 25332407, 35271311]; A0A8I6A433 [HINT, IntAct; PMID 33961781, 22843697]; Disc1 [HINT, IntAct; PMID 33961781, 29961565, 31413325]; Dynll1 [HINT, Wang; PMID 33961781, 35271311]; Nde1 [HINT, IntAct; PMID 22843697, 34793709]; Pafah1b1 [HINT, HPRD, Lit-BM-17, Wang; PMID 10931877, 12885786, 11163258, 27173435]; Trim27 [HINT, Lit-BM-17; PMID 33961781, 24722188, 26186194]; Tubg1 [HPRD, Wang; PMID 11163258]; Ywhag [HPRD, Wang; PMID 15324660]; Znf365 [HPRD, Lit-BM-17, SPIKE; PMID 16682949]